Glycolysis in Actinomyces radicidentis

Class: Carbohydrate degradation. Proteins placed by automatic annotation (unreviewed entries).

Sub-pathway: D-glyceraldehyde 3-phosphate and glycerone phosphate from D-glucose
Step 2 of 4: glucose-6-phosphate isomerase (EC 5.3.1.9). Genes: pgi (AXF14_10920, A0A0X8JG55)
  alpha-D-glucose 6-phosphate = beta-D-fructose 6-phosphate [RHEA:11816]
Step 3 of 4: diphosphate--fructose-6-phosphate 1-phosphotransferase (EC 2.7.1.90). Genes: pfp (AXF14_11570, A0A0X8JGA5)
  beta-D-fructose 6-phosphate + diphosphate = beta-D-fructose 1,6-bisphosphate + phosphate + H(+) [RHEA:13613]
Step 3 of 4: 6-phosphofructokinase (EC 2.7.1.11). Genes: AXF14_00940 (A0A0X8JGR6), pfkA (AXF14_10725, A0A109W317)
  beta-D-fructose 6-phosphate + ATP = beta-D-fructose 1,6-bisphosphate + ADP + H(+) [RHEA:16109]
Step 4 of 4: fructose-bisphosphate aldolase (EC 4.1.2.13). Genes: AXF14_06135 (A0A0X8JET6)
  beta-D-fructose 1,6-bisphosphate = D-glyceraldehyde 3-phosphate + dihydroxyacetone phosphate [RHEA:14729]

Sub-pathway: D-glyceraldehyde 3-phosphate from glycerone phosphate
Step 1 of 1: triose-phosphate isomerase (EC 5.3.1.1). Genes: tpiA (AXF14_10965, A0A0X8JFP0)
  D-glyceraldehyde 3-phosphate = dihydroxyacetone phosphate [RHEA:18585]

Sub-pathway: pyruvate from D-glyceraldehyde 3-phosphate
Step 2 of 5: phosphoglycerate kinase (EC 2.7.2.3). Genes: pgk (AXF14_10970, A0A0X8JFP5)
  (2R)-3-phosphoglycerate + ATP = (2R)-3-phospho-glyceroyl phosphate + ADP [RHEA:14801]
Step 3 of 5: phosphoglycerate mutase (2,3-diphosphoglycerate-dependent) (EC 5.4.2.11); phosphoglycerate mutase (2,3-diphosphoglycerate-independent) (EC 5.4.2.12). Genes: gpmA (AXF14_05705, A0A0X8JE48)
  (2R)-2-phosphoglycerate = (2R)-3-phosphoglycerate [RHEA:15901]
Step 4 of 5: phosphopyruvate hydratase (EC 4.2.1.11). Genes: eno (AXF14_02855, A0A109W276)
  (2R)-2-phosphoglycerate = phosphoenolpyruvate + H2O [RHEA:10164]
Step 5 of 5: pyruvate kinase (EC 2.7.1.40). Genes: AXF14_11155 (A0A0X8JFR6)
  pyruvate + ATP = phosphoenolpyruvate + ADP + H(+) [RHEA:18157]

Not placed at a step:
Other members. Genes: AXF14_04200 (A0A0X8JE79)
